Inositol phosphate metabolism - Dickeya dadantii 3937
KEGG pathway ddd00562
Organism: Dickeya dadantii 3937 (Prokaryotes > Bacteria > Enterobacteria > Dickeya)
Projected from a reference pathway through KEGG orthologs, so not all of it need apply to this organism.
Class: Metabolism > Carbohydrate metabolism

Reactions:
  1D-myo-Inositol 3-phosphate => myo-Inositol. 1D-myo-Inositol 3-phosphate + H2O <=> myo-Inositol + Orthophosphate (R01187, EC 3.1.3.25). Catalysed by myo-inositol-1(or 4)-monophosphatase: Dda3937_01642, suhB (Dda3937_02376).
  1-Phosphatidyl-D-myo-inositol => Inositol 1-phosphate. 1-Phosphatidyl-D-myo-inositol + H2O <=> Inositol 1-phosphate + 1,2-Diacyl-sn-glycerol (R03332, EC 3.1.4.3). Catalysed by phospholipase C: Dda3937_02289.
  Inositol 1-phosphate => myo-Inositol. Inositol 1-phosphate + H2O <=> myo-Inositol + Orthophosphate (R01185, EC 3.1.3.25). Catalysed by myo-inositol-1(or 4)-monophosphatase: Dda3937_01642, suhB.
  myo-Inositol <=> 2,4,6/3,5-Pentahydroxycyclohexanone. myo-Inositol + NAD+ <=> 2,4,6/3,5-Pentahydroxycyclohexanone + NADH + H+ (R01183, EC 1.1.1.18). Catalysed by myo-inositol 2-dehydrogenase / D-chiro-inositol 1-dehydrogenase: idhA (Dda3937_01203).
  2,4,6/3,5-Pentahydroxycyclohexanone <=> 3D-3,5/4-Trihydroxycyclohexane-1,2-dione. 2,4,6/3,5-Pentahydroxycyclohexanone <=> 3D-3,5/4-Trihydroxycyclohexane-1,2-dione + H2O (R02782, EC 4.2.1.44). Catalysed by inosose dehydratase: mocC (Dda3937_01209).
  3D-3,5/4-Trihydroxycyclohexane-1,2-dione => 5-Deoxy-D-glucuronate. 3D-3,5/4-Trihydroxycyclohexane-1,2-dione + H2O <=> 5-Deoxy-D-glucuronate (R08603, EC 3.7.1.22). Catalysed by 3D-(3,5/4)-trihydroxycyclohexane-1,2-dione acylhydrolase (decyclizing): Dda3937_01198.
  5-Deoxy-D-glucuronate <=> 2-Deoxy-5-keto-D-gluconic acid (R08503, EC 5.3.1.30). Catalysed by 5-deoxy-glucuronate isomerase: Dda3937_01210.
  2-Deoxy-5-keto-D-gluconic acid => 2-Deoxy-5-keto-D-gluconic acid 6-phosphate. 2-Deoxy-5-keto-D-gluconic acid + ATP <=> 2-Deoxy-5-keto-D-gluconic acid 6-phosphate + ADP (R05661, EC 2.7.1.92). Catalysed by 5-dehydro-2-deoxygluconokinase: Dda3937_01208.
  3-Oxopropanoate => Acetyl-CoA. 3-Oxopropanoate + CoA + NAD+ <=> Acetyl-CoA + CO2 + NADH + H+ (R00705, EC 1.2.1.18, 1.2.1.27). Catalysed by malonate-semialdehyde dehydrogenase (acetylating) / methylmalonate-semialdehyde dehydrogenase: Dda3937_01197.
  3-Oxopropanoate => Acetyl-CoA. 3-Oxopropanoate + CoA + NADP+ <=> Acetyl-CoA + CO2 + NADPH + H+ (R00706, EC 1.2.1.18). Catalysed by malonate-semialdehyde dehydrogenase (acetylating) / methylmalonate-semialdehyde dehydrogenase: Dda3937_01197.
  Glycerone phosphate => D-Glyceraldehyde 3-phosphate. D-Glyceraldehyde 3-phosphate <=> Glycerone phosphate (R01015, EC 5.3.1.1). Catalysed by triosephosphate isomerase (TIM): tpiA (Dda3937_03871).
  myo-Inositol 4-phosphate => myo-Inositol. myo-Inositol 4-phosphate + H2O <=> myo-Inositol + Orthophosphate (R01186, EC 3.1.3.25). Catalysed by myo-inositol-1(or 4)-monophosphatase: Dda3937_01642, suhB.
  Phytic acid => Inositol 1,2,3,5,6-pentakisphosphate. Phytic acid + H2O <=> Inositol 1,2,3,5,6-pentakisphosphate + Orthophosphate (R03372, EC 3.1.3.26). Catalysed by 4-phytase / acid phosphatase: Dda3937_01138.
  1D-chiro-Inositol <=> 1-Keto-D-chiro-inositol. 1D-chiro-Inositol + NAD+ <=> 1-Keto-D-chiro-inositol + NADH + H+ (R09951, EC 1.1.1.369). Catalysed by myo-inositol 2-dehydrogenase / D-chiro-inositol 1-dehydrogenase: idhA.
